Fructose and mannose metabolism - Rhodococcus antarcticus
KEGG pathway rant00051
Organism: Rhodococcus antarcticus (Prokaryotes > Bacteria > Actinomycetota > Rhodococcus)
Projected from a reference pathway through KEGG orthologs, so not all of it need apply to this organism.
Class: Metabolism > Carbohydrate metabolism

GDP-Man biosynthesis, Fru-6P => GDP-Man (module M01000, complete in this genome)
1. D-Fructose 6-phosphate <=> D-Mannose 6-phosphate. D-Mannose 6-phosphate <=> D-Fructose 6-phosphate (R00772, EC 5.3.1.8). Catalysed by mannose-6-phosphate isomerase: manA (RHODO2019_03545).
2. D-Mannose 6-phosphate <=> D-Mannose 1-phosphate (R01818, EC 5.4.2.8). Catalysed by phosphomannomutase: RHODO2019_02895, RHODO2019_03530.
3. D-Mannose 1-phosphate => GDP-mannose. GTP + D-Mannose 1-phosphate <=> Diphosphate + GDP-mannose (R00885, EC 2.7.7.13). Catalysed by mannose-1-phosphate guanylyltransferase: RHODO2019_03480.

Further reactions
- D-Fructose => D-Fructose 6-phosphate. ATP + D-Fructose <=> ADP + D-Fructose 6-phosphate (R00760, EC 2.7.1.4). Catalysed by fructokinase: RHODO2019_13915.
- D-Fructose 6-phosphate => D-Fructose 1,6-bisphosphate. ATP + D-Fructose 6-phosphate <=> ADP + D-Fructose 1,6-bisphosphate (R00756, EC 2.7.1.11). Catalysed by ATP-dependent phosphofructokinase / diphosphate-dependent phosphofructokinase: RHODO2019_04140.
- D-Fructose 1,6-bisphosphate => D-Fructose 6-phosphate. D-Fructose 1,6-bisphosphate + H2O <=> D-Fructose 6-phosphate + Orthophosphate (R00762, EC 3.1.3.11). Catalysed by fructose-1,6-bisphosphatase II: glpX (RHODO2019_12725).
- D-Fructose 6-phosphate <=> D-Fructose 1,6-bisphosphate. Diphosphate + D-Fructose 6-phosphate <=> Orthophosphate + D-Fructose 1,6-bisphosphate (R00764, EC 2.7.1.90). Catalysed by ATP-dependent phosphofructokinase / diphosphate-dependent phosphofructokinase: RHODO2019_04140.
- D-Fructose 1,6-bisphosphate <=> D-Glyceraldehyde 3-phosphate. D-Fructose 1,6-bisphosphate <=> Glycerone phosphate + D-Glyceraldehyde 3-phosphate (R01068, EC 4.1.2.13). Catalysed by fructose-bisphosphate aldolase, class I: RHODO2019_05995; fructose-bisphosphate aldolase, class II: RHODO2019_18470, fbaA (RHODO2019_00505).
- D-Glyceraldehyde 3-phosphate <=> Glycerone phosphate (R01015, EC 5.3.1.1). Catalysed by triosephosphate isomerase (TIM): tpiA (RHODO2019_07070).
- D-Fructose 1-phosphate <=> Glycerone phosphate + D-Glyceraldehyde (R02568, EC 4.1.2.13). Catalysed by fructose-bisphosphate aldolase, class I: RHODO2019_05995; fructose-bisphosphate aldolase, class II: RHODO2019_18470, fbaA.
- alpha-D-Glucose <=> D-Fructose (R00878, EC 5.3.1.5). Catalysed by xylose isomerase: xylA (RHODO2019_02940).
- D-Sorbitol => alpha-D-Glucose. D-Sorbitol + Oxygen <=> alpha-D-Glucose + Hydrogen peroxide (R11620, EC 1.1.3.41). Catalysed by alditol oxidase: RHODO2019_17710.
- D-Allose 6-phosphate <=> D-Allulose 6-phosphate (R09030, EC 5.3.1.6). Catalysed by ribose 5-phosphate isomerase B: RHODO2019_11505.
- D-Mannitol 1-phosphate <=> Mannitol. D-Mannitol 1-phosphate + H2O <=> Mannitol + Orthophosphate (R02167, EC 3.1.3.22). Catalysed by mannitol-1-/sugar-/sorbitol-6-phosphatase: RHODO2019_16065.

Modules complete in this genome
- GDP-Man biosynthesis, Fru-6P => GDP-Man (M01000)
